Tetrahydrofolate interconversion in Nilaparvata lugens

Class: One-carbon metabolism. Proteins placed by automatic annotation (unreviewed entries).

Member: glycine hydroxymethyltransferase (EC 2.1.2.1). Genes: A0A1I9WLK3, A0A1S6KZE9, A0A1S6KZN4
  (6R)-5,10-methylene-5,6,7,8-tetrahydrofolate + glycine + H2O = (6S)-5,6,7,8-tetrahydrofolate + L-serine [RHEA:15481]
Other members. Genes: A0A1S6KZI7, A0A1S6KZT4
